Organism: Gallus gallus

Ligands in cell-cell communication lists:
1. PTPRD: listed by ConnectomeDB2025; inferred from the human pair; PMID 23345436
2. PTPRS (Receptor-type tyrosine-protein phosphatase S): listed by ConnectomeDB2025; inferred from the human pair; PMID 23345436

Receptor: SLITRK3